# Neuroactive ligand-receptor interaction - Esox lucius (northern pike) (part 2 of 2)
KEGG pathway els04080
Organism: Esox lucius (northern pike) (Eukaryotes > Animals > Fishes > other Teleostei)
The steps and any description are KEGG's general ones. This genome's genes are matched to them by orthology.

## Genes
* tmprss4b (105025998): transmembrane protease serine 11F-like [K01312; EC 3.4.21.4]
* f2r (105014292): proteinase-activated receptor 1 [K03914]
* 105015160: proteinase-activated receptor 2 isoform X3 [K04234]
* f2rl1.2 (105015161): proteinase-activated receptor 2 [K04234]
* 105015156: proteinase-activated receptor 2-like [K04234]
* 114840863: proteinase-activated receptor 2-like isoform X1 [K04234]
* 105015124: proteinase-activated receptor 3 [K04235]
* f2rl2 (105014290): proteinase-activated receptor 3 [K04235]
* si:ch211-132p1.2 (105028435): proteinase-activated receptor 4 [K04236]
* prlh2 (105027377): prolactin-releasing peptide [K05269]
* prlhr2b (105014876): prolactin-releasing peptide receptor [K04314]
* 105026009: prolactin-releasing peptide receptor-like [K04314]
* prlhr2a (105014254): prolactin-releasing peptide receptor [K04314]
* prlh2r (105016016): prolactin-releasing peptide receptor-like [K04314]
* si:dkey-202l22.3 (105012275): prolactin-releasing peptide receptor-like isoform X1 [K04314]
* pmchl (105015045): pro-MCH 2 [K05229]
* mchr1a (105012294): melanin-concentrating hormone receptor 1 [K04320]
* mchr2b (105027817): melanin-concentrating hormone receptor 2 [K05054]
* fshb (105025971): gonadotropin subunit beta-1 isoform X2 [K05250]
* cga (105016032): glycoprotein hormones alpha chain [K08522]
* fshr (105006175): lutropin-choriogonadotropic hormone receptor isoform X2 [K04247]
* lhb (105021227): gonadotropin subunit beta-2-like [K08521]
* 105028414: lutropin-choriogonadotropic hormone receptor-like [K04248]
* tshba (105007569): thyrotropin subunit beta [K05251]
* 114840475: thyrotropin subunit beta-like [K05251]
* gphb5 (105015551): glycoprotein hormone beta-5 isoform X1 [K25484]
* 105006357: glycoprotein hormone beta-5-like [K25484]
* tshr (105017687): thyrotropin receptor [K04249]
* 105015439: thyrotropin receptor isoform X1 [K04249]
* ptger1a (105012168): prostaglandin E2 receptor EP1 subtype [K04258]
* ptger1b (105013447): prostaglandin E2 receptor EP1 subtype [K04258]
* ptger2b (105017572): prostaglandin E2 receptor EP2 subtype [K04259]
* ptger2a (105023270): prostaglandin E2 receptor EP2 subtype [K04259]
* ptger3 (105011697): prostaglandin E2 receptor EP3 subtype [K04260]
* ptger4b (105015248): prostaglandin E2 receptor EP4 subtype [K04261]
* ptger4c (105024519): prostaglandin E2 receptor EP4 subtype-like [K04261]
* 105029289: prostaglandin E2 receptor EP4 subtype-like [K04261]
* ptger4a (105014086): prostaglandin E2 receptor EP4 subtype [K04261]
* ptgfr (105028134): prostaglandin F2-alpha receptor isoform X2 [K04262]
* ptgir (105012480): prostacyclin receptor [K04263]
* tbxa2r (105026228): thromboxane A2 receptor isoform X1 [K04264]
* 105008158: adenosine receptor A1 [K04265]
* 105008641: adenosine receptor A1 isoform X1 [K04265]
* 105027121: adenosine receptor A1 [K04265]
* adora1b (105023759): adenosine receptor A1 isoform X1 [K04265]
* adora2aa (105014182): adenosine receptor A2a [K04266]
* 105025557: adenosine receptor A2b-like [K04266]
* adora2ab (105014835): adenosine receptor A2b [K04266]
* adora2b (105027548): adenosine receptor A2b isoform X1 [K04267]
* p2ry2.1 (105026893): P2Y purinoceptor 2 [K04269]
* p2ry1 (105007288): P2Y purinoceptor 1 [K04270]
* 105013588: P2Y purinoceptor 1-like [K04270]
* 105013644: P2Y purinoceptor 1-like [K04270]
* 105016728: P2Y purinoceptor 1 [K04270]
* 105026621: P2Y purinoceptor 1 [K04270]
* si:dkey-6n21.13 (105027649): P2Y purinoceptor 3 [K04271]
* p2ry4 (105029597): P2Y purinoceptor 4 [K04271]
* p2ry6 (105030648): P2Y purinoceptor 6 [K04272]
* 109615673: P2Y purinoceptor 3-like [K04272]
* lpar6a (105006035): lysophosphatidic acid receptor 6 [K04273]
* lpar5b (105029124): lysophosphatidic acid receptor 6 [K04273]
* 105023904: lysophosphatidic acid receptor 6-like [K04273]
* si:dkey-3k24.8 (105027205): lysophosphatidic acid receptor 6 [K04273]
* 105013675: lysophosphatidic acid receptor 6-like [K04273]
* p2ry10 (105007236): putative P2Y purinoceptor 10 [K04274]
* 105006524: P2Y purinoceptor 14 [K04299]
* gpr206 (105009742): P2Y purinoceptor 14 [K04299]
* 105020445: P2Y purinoceptor 14 [K04299]
* 109615628: P2Y purinoceptor 14 [K04299]
* p2ry8 (105028555): P2Y purinoceptor 8 [K08386]
* 105019763: P2Y purinoceptor 8-like [K08386]
* 105027807: P2Y purinoceptor 11 [K08387]
* p2ry11 (105028450): P2Y purinoceptor 11 [K08387]
* p2ry13 (105007884): P2Y purinoceptor 13 [K08388]
* 109615451: P2Y purinoceptor 14-like [K08388]
* 105016036: cannabinoid receptor type 1A-like [K04277]
* cnr1 (105017859): cannabinoid receptor 1 [K04277]
* cnr2 (105019291): cannabinoid receptor 2 [K04278]
* 105010010: platelet-activating factor receptor isoform X1 [K04279]
* ptafr (106023660): platelet-activating factor receptor [K04279]
* 114840956: platelet-activating factor receptor-like [K04279]
* gnrh3 (105010577): progonadoliberin-3 [K05252]
* gnrh2 (105016773): progonadoliberin-2 [K05252]
* 105012724: gonadotropin-releasing hormone II receptor isoform X1 [K04280]
* 105016655: gonadotropin-releasing hormone II receptor isoform X1 [K04280]
* 105031062: gonadotropin-releasing hormone II receptor-like isoform X2 [K04280]
* trh (105024946): thyrotropin releasing hormone [K05253]
* trhrb (105006937): thyrotropin-releasing hormone receptor [K04282]
* trhr2 (105018602): orexin receptor type 2 [K04282]
* 105022322: thyrotropin-releasing hormone receptor-like [K04282]
* trhra (105031319): thyrotropin-releasing hormone receptor [K04282]
* mtnr1c (105026775): melatonin receptor type 1C [K04285]
* mtnr1aa (105022859): melatonin receptor type 1A-A [K04285]
* mtnr1ab (105026623): melatonin receptor type 1A isoform X1 [K04285]
* mtnr1al (105030033): melatonin receptor type 1A-like [K04285]
* mtnr1ba (105026906): melatonin receptor type 1B [K04286]
* mtnr1bb (105026650): melatonin receptor type 1B-B-like isoform X1 [K04286]
* lpar1 (105026669): lysophosphatidic acid receptor 1 [K04289]
* lpar2b (105005707): LOW QUALITY PROTEIN: lysophosphatidic acid receptor 2 [K04291]
* lpar2a (105023381): lysophosphatidic acid receptor 2 [K04291]
* lpar3 (114839650): lysophosphatidic acid receptor 3 isoform X1 [K04294]
* lpar4 (105007557): lysophosphatidic acid receptor 4 [K04275]
* s1pr1 (105011380): sphingosine 1-phosphate receptor 1 [K04288]
* s1pr2 (105027799): sphingosine 1-phosphate receptor 2 [K04292]
* s1pr3a (105011588): sphingosine 1-phosphate receptor 3 [K04290]
* 106024628: sphingosine 1-phosphate receptor 3 [K04290]
* s1pr4 (105011419): sphingosine 1-phosphate receptor 4 [K04293]
* s1pr5b (105012142): sphingosine 1-phosphate receptor 5 [K04295]
* s1pr5a (105013179): sphingosine 1-phosphate receptor 1 [K04295]
* 105007984: leukotriene B4 receptor 1 isoform X2 [K04296]
* ltb4r (105007986): leukotriene B4 receptor 1 [K04296]
* 105016737: leukotriene B4 receptor 1-like [K04296]
* si:dkey-148a17.6 (105022625): leukotriene B4 receptor 1 [K04296]
* 106024487: leukotriene B4 receptor 1 [K04296]
* 105012710: leukotriene B4 receptor 1-like [K04296]
* 105007988: leukotriene B4 receptor 1-like [K04297]
* ltb4r2b (105021799): leukotriene B4 receptor 1-like [K04297]
* 105021787: leukotriene B4 receptor 1-like [K04297]
* rln1 (105023551): relaxin-3 [K22000]
* rln3b (105012057): relaxin-3 [K22000]
* rln3a (105013143): relaxin-3 [K22000]
* insl5a (105011924): insulin-like peptide INSL5 [K22001]
* rxfp1 (105027719): relaxin receptor 1 isoform X1 [K04306]
* rxfp2a (105030403): relaxin receptor 2 isoform X2 [K04307]
* rxfp3.2b (105011668): relaxin-3 receptor 1-like [K08397]
* 105012735: relaxin-3 receptor 1 [K08397]
* rxfp3.3a2 (105013924): relaxin-3 receptor 1 [K08397]
* 105013640: relaxin-3 receptor 1 [K08397]
* rxfp3 (105014763): relaxin-3 receptor 1 [K08397]
* rxfp3.2a (105021091): relaxin-3 receptor 1 [K08397]
* rxfp3.3b (105018658): relaxin-3 receptor 1-like [K08397]
* cysltr1 (105007558): cysteinyl leukotriene receptor 1 [K04322]
* cysltr3 (105017042): cysteinyl leukotriene receptor 2 [K04322]
* cysltr2b (105006036): cysteinyl leukotriene receptor 2 [K04323]
* 105026991: cysteinyl leukotriene receptor 2-like isoform X2 [K04323]
* 114829694: probable G-protein coupled receptor 82 [K04323]
* calcb (105018631): calcitonin gene-related peptide 2 isoform X1 [K12332]
* calca (105022274): calcitonin-1 [K12332]
* adma (105016979): ADM [K12333]
* 105018643: ADM isoform X2 [K12333]
* adm2a (105020217): protein ADM2 [K25343]
* adm2b (105022205): protein ADM2 [K25343]
* iapp (105028198): islet amyloid polypeptide [K08039]
* calcr (105022793): calcitonin receptor [K04576]
* calcrla (105021911): calcitonin gene-related peptide type 1 receptor [K04577]
* 105019745: calcitonin gene-related peptide type 1 receptor isoform X1 [K04577]
* calcrl2 (105022769): calcitonin gene-related peptide type 1 receptor isoform X1 [K04577]
* 105007404: corticoliberin [K05256]
* crhb (105019590): corticoliberin-1 [K05256]
* ucn1 (105017760): urocortin [K23142]
* ucn3l (105017329): urocortin-3 [K05257]
* crhr1 (105023366): corticotropin-releasing factor receptor 1 isoform X1 [K04578]
* crhr2 (105019874): corticotropin-releasing factor receptor 2 [K04579]
* gip (105007126): gastric inhibitory polypeptide isoform X1 [K05258]
* gipr (105006868): gastric inhibitory polypeptide receptor isoform X1 [K04580]
* 105020008: glucagon-1-like [K05259]
* gcgb (105022446): glucagon [K05259]
* 109616403: glucagon-1-like isoform X1 [K05259]
* 105021316: glucagon receptor [K04583]
* gcgra (105029609): glucagon receptor isoform X1 [K04583]
* gcgrb (105029738): glucagon receptor isoform X1 [K04583]
* glp2r (105023006): glucagon-like peptide 2 receptor [K04582]
* ghrh (105009007): glucagon family neuropeptides [K05260]
* ghrhrl (105011439): growth hormone-releasing hormone receptor [K04584]
* pth2 (105026086): tuberoinfundibular peptide of 39 residues [K23143]
* pth1r (105020200): parathyroid hormone/parathyroid hormone-related peptide receptor [K04585]
* pth3r (105030324): parathyroid hormone/parathyroid hormone-related peptide receptor [K04585]
* 105019683: LOW QUALITY PROTEIN: parathyroid hormone 2 receptor-like [K04586]
* pth2ra (105026258): parathyroid hormone 2 receptor-like [K04586]
* adcyap1a (105019338): pituitary adenylate cyclase-activating polypeptide isoform X2 [K05262]
* adcyap1b (105030196): glucagon family neuropeptides [K05262]
* adcyap1r1b (105011961): pituitary adenylate cyclase-activating polypeptide type I receptor isoform X2 [K04587]
* 105007477: pituitary adenylate cyclase-activating polypeptide type I receptor isoform X1 [K04587]
* 105022074: vasoactive intestinal polypeptide receptor isoform X1 [K04588]
* 105016459: secretin receptor [K04588]
* vip (105010324): VIP peptides [K05264]
* vipr1b (105029154): vasoactive intestinal polypeptide receptor isoform X1 [K04589]
* vipr1a (105023033): vasoactive intestinal polypeptide receptor isoform X1 [K04589]
* ghrhrb (105011960): pituitary adenylate cyclase-activating polypeptide type I receptor [K04589]
* 105018022: LOW QUALITY PROTEIN: vasoactive intestinal polypeptide receptor 2 [K04590]
* 105022011: vasoactive intestinal polypeptide receptor 2 [K04590]
* 114828740: vasoactive intestinal polypeptide receptor 2-like [K04590]
* grm1a (105029905): metabotropic glutamate receptor 1 isoform X2 [K04603]
* 105016916: metabotropic glutamate receptor 2 [K04605]
* grm2a (105017167): metabotropic glutamate receptor 2 [K04605]
* grm3 (105018424): metabotropic glutamate receptor 3 isoform X1 [K04606]
* 109616650: G-protein coupled receptor family C group 6 member A-like [K04606]
* 105006624: metabotropic glutamate receptor 4 [K04607]
* grm4 (105022779): metabotropic glutamate receptor 4 [K04607]
* grm5b (105024084): metabotropic glutamate receptor 5 [K04604]
* grm5a (105026648): metabotropic glutamate receptor 5 [K04604]
* grm6b (105031611): metabotropic glutamate receptor 6 [K04608]
* grm7 (105007334): metabotropic glutamate receptor 7 isoform X1 [K04609]
* 105030112: metabotropic glutamate receptor 7 [K04609]
* grm8b (105007228): metabotropic glutamate receptor 8 isoform X1 [K04610]
* grm8a (105025651): metabotropic glutamate receptor 8 isoform X1 [K04610]
* 105030713: metabotropic glutamate receptor 8 isoform X2 [K04610]
* gabbr1b (105012340): gamma-aminobutyric acid type B receptor subunit 1 isoform X1 [K04615]
* gabbr1a (105031349): gamma-aminobutyric acid type B receptor subunit 1 isoform X1 [K04615]
* gabbr2 (105022810): gamma-aminobutyric acid type B receptor subunit 2 [K04615]
* 114835375: gamma-aminobutyric acid type B receptor subunit 1-like [K04615]
* 105031041: gamma-aminobutyric acid type B receptor subunit 2 [K04615]
* gpr156 (105027877): probable G-protein coupled receptor 156 [K04617]
* paqr6 (105019279): membrane progestin receptor delta [K26169]
* paqr9 (105020738): membrane progestin receptor epsilon [K26170]
* grin1a (105024190): glutamate receptor ionotropic, NMDA 1 isoform X1 [K05208]
* grin1b (105027821): glutamate receptor ionotropic, NMDA 1 isoform X1 [K05208]
* grin2aa (105013466): glutamate receptor ionotropic, NMDA 2A [K05209]
* grin2bb (105005754): glutamate receptor ionotropic, NMDA 2B isoform X1 [K05210]
* grin2ba (105006258): glutamate receptor ionotropic, NMDA 2B isoform X1 [K05210]
* 105026579: glutamate receptor ionotropic, NMDA 2C [K05211]
* grin2ca (105022923): glutamate receptor ionotropic, NMDA 2C isoform X1 [K05211]
* grin2db (105019083): glutamate receptor ionotropic, NMDA 2D [K05212]
* grin2da (105025891): glutamate receptor ionotropic, NMDA 2D [K05212]
* grin3a (105026674): glutamate receptor ionotropic, NMDA 3A [K05213]
* 105019853: glutamate receptor ionotropic, NMDA 3B [K05214]
* grin3bb (105026231): glutamate receptor ionotropic, NMDA 3B isoform X1 [K05214]
* gabra6b (105011226): gamma-aminobutyric acid receptor subunit alpha-6-like isoform X1 [K05175]
* gabra1 (105011228): gamma-aminobutyric acid receptor subunit alpha-1 isoform X1 [K05175]
* gabra5 (105011339): gamma-aminobutyric acid receptor subunit alpha-5 [K05175]
* 105022070: gamma-aminobutyric acid receptor subunit alpha-5 isoform X1 [K05175]
* gabra6a (105026042): gamma-aminobutyric acid receptor subunit alpha-6 [K05175]
* gabra4 (105028298): gamma-aminobutyric acid receptor subunit alpha-4 [K05175]
* 105028307: gamma-aminobutyric acid receptor subunit alpha-2 [K05175]
* gabra3 (105006004): gamma-aminobutyric acid receptor subunit alpha-3 isoform X4 [K05175]
* gabra2a (105023301): gamma-aminobutyric acid receptor subunit alpha-2 [K05175]
* 105011225: gamma-aminobutyric acid receptor subunit beta-2 [K05181]
* 105022072: gamma-aminobutyric acid receptor subunit beta-3 isoform X1 [K05181]
* gabrb3 (105011340): gamma-aminobutyric acid receptor subunit beta-3 isoform X1 [K05181]
* gabrb1 (105023300): gamma-aminobutyric acid receptor subunit beta-1 isoform X1 [K05181]
* gabrb2a (109614587): gamma-aminobutyric acid receptor subunit beta-2 isoform X1 [K05181]
* gabrd (105013684): gamma-aminobutyric acid receptor subunit delta isoform X1 [K05184]
* gabrg2 (105011229): gamma-aminobutyric acid receptor subunit gamma-2 isoform X1 [K05186]
* 105022073: gamma-aminobutyric acid receptor subunit gamma-3 [K05186]
* gabrg3 (105027379): gamma-aminobutyric acid receptor subunit gamma-3 [K05186]
* gabrg1 (105023302): gamma-aminobutyric acid receptor subunit gamma-1 [K05186]
* gabrp (105026278): gamma-aminobutyric acid receptor subunit pi isoform X1 [K05189]
* gabrzb (105010060): gamma-aminobutyric acid receptor subunit pi [K05189]
* 105016038: gamma-aminobutyric acid receptor subunit rho-1 [K05190]
* gabrr2a (105015532): gamma-aminobutyric acid receptor subunit rho-2 [K05190]
* 105017863: gamma-aminobutyric acid receptor subunit rho-1 [K05190]
* 105017864: gamma-aminobutyric acid receptor subunit rho-2 isoform X1 [K05190]
* gabrr3a (105027700): gamma-aminobutyric acid receptor subunit rho-3 [K05190]
* 105022008: gamma-aminobutyric acid receptor subunit rho-3 [K05190]
* gabrb4 (105024586): gamma-aminobutyric acid receptor subunit beta-4 [K05192]
* 105022573: ly6/PLAUR domain-containing protein 6 [K25367]
* lypd6 (105016243): ly6/PLAUR domain-containing protein 6 [K25367]
* lypd6b (105016245): ly6/PLAUR domain-containing protein 6B [K25368]
* chrna1 (105016216): acetylcholine receptor subunit alpha [K04803]
* 105020069: acetylcholine receptor subunit alpha isoform X1 [K04803]
* chrna2b (105010280): neuronal acetylcholine receptor subunit alpha-2 isoform X1 [K04804]
* chrna3 (105015556): neuronal acetylcholine receptor subunit alpha-3 [K04805]
* chrna4b (105013930): neuronal acetylcholine receptor subunit alpha-4 [K04806]
* 105008574: neuronal acetylcholine receptor subunit alpha-4 [K04806]
* chrna5 (105015605): neuronal acetylcholine receptor subunit alpha-5 isoform X2 [K04807]
* chrna6 (105024704): neuronal acetylcholine receptor subunit alpha-3 [K04808]
* 105028513: neuronal acetylcholine receptor subunit alpha-3 [K04808]
* 105013919: neuronal acetylcholine receptor subunit alpha-7 [K04809]
* 105028957: neuronal acetylcholine receptor subunit alpha-7 isoform X1 [K04809]
* chrna11 (105027139): neuronal acetylcholine receptor subunit alpha-7 isoform X1 [K04809]
* 105008418: neuronal acetylcholine receptor subunit alpha-7 [K04809]
* 105024702: neuronal acetylcholine receptor subunit alpha-7-like isoform X1 [K04809]
* 105024450: neuronal acetylcholine receptor subunit alpha-7 isoform X1 [K04809]
* 105024488: neuronal acetylcholine receptor subunit alpha-7-like [K04809]
* 105026170: neuronal acetylcholine receptor subunit alpha-9-II isoform X2 [K04810]
* chrna9a (105009502): neuronal acetylcholine receptor subunit alpha-9-I [K04810]
* 114828741: neuronal acetylcholine receptor subunit alpha-9-I-like [K04810]
* chrna10a (105023555): neuronal acetylcholine receptor subunit alpha-10 isoform X1 [K04811]
* chrnb1 (105020605): acetylcholine receptor subunit beta-like [K04812]
* chrnb1l (105020580): acetylcholine receptor subunit beta isoform X1 [K04812]
* chrnb2 (105024491): neuronal acetylcholine receptor subunit beta-2 [K04813]
* chrnb5a (105024706): neuronal acetylcholine receptor subunit beta-2 [K04813]
* 105028522: neuronal acetylcholine receptor subunit beta-2 isoform X1 [K04813]
* chrnb3 (105028504): neuronal acetylcholine receptor subunit beta-3 isoform X2 [K04814]
* chrnb3a (105024703): neuronal acetylcholine receptor subunit non-alpha-3 isoform X1 [K04814]
* chrnb4 (105015550): neuronal acetylcholine receptor subunit beta-4 [K04815]
* chrnd (106024240): acetylcholine receptor subunit delta [K04816]
* chrne (105023917): acetylcholine receptor subunit gamma isoform X1 [K04817]
* chrng (105021219): acetylcholine receptor subunit gamma [K04818]
* p2rx1 (105025948): P2X purinoceptor 1 isoform X3 [K05215]
* p2rx2 (105014432): P2X purinoceptor 2 [K05216]
* p2rx3a (105028897): P2X purinoceptor 3 isoform X1 [K05217]
* p2rx3b (105022878): P2X purinoceptor 3 isoform X2 [K05217]
* p2rx4a (105007886): P2X purinoceptor 4 [K05218]
* 106024601: P2X purinoceptor 4-like [K05218]
* 105014233: P2X purinoceptor 4 [K05218]
* 105014178: P2X purinoceptor 4 isoform X1 [K05218]
* p2rx5 (105030979): P2X purinoceptor 5 isoform X1 [K05219]
* p2rx7 (109614602): P2X purinoceptor 4-like [K05220]
* gria1a (105007042): glutamate receptor 1 isoform X1 [K05197]
* gria1b (105025957): glutamate receptor 1 isoform X1 [K05197]
* gria2b (105027675): glutamate receptor 2 isoform X1 [K05198]
* 105007598: glutamate receptor 2 isoform X1 [K05198]
* gria3b (105025636): glutamate receptor 3 isoform X1 [K05199]
* gria3a (105025980): glutamate receptor 3 isoform X2 [K05199]
* gria4a (105024075): glutamate receptor 4 isoform X2 [K05200]
* gria4b (105011059): glutamate receptor 4 isoform X2 [K05200]
* 105006673: glutamate receptor ionotropic, kainate 1 isoform X1 [K05201]
* grik1a (105026052): glutamate receptor ionotropic, kainate 1 isoform X1 [K05201]
* 105021682: glutamate receptor ionotropic, kainate 2 [K05202]
* grik2 (105026031): glutamate receptor ionotropic, kainate 2 isoform X1 [K05202]
* grik3 (105019312): glutamate receptor ionotropic, kainate 3 isoform X1 [K05203]
* 105010755: glutamate receptor ionotropic, kainate 4 isoform X1 [K05204]
* grik4 (105012421): glutamate receptor ionotropic, kainate 4 [K05204]
* 105029761: glutamate receptor ionotropic, kainate 5 isoform X1 [K05205]
* grik5 (105029786): glutamate receptor ionotropic, kainate 5 isoform X3 [K05205]
* grid1a (105010561): glutamate receptor ionotropic, delta-1 isoform X1 [K05206]
* grid1b (105025151): glutamate receptor ionotropic, delta-1 isoform X3 [K05206]
* grid2 (105014620): glutamate receptor ionotropic, delta-2 isoform X1 [K05207]
* glra1 (105030026): glycine receptor subunit alpha-1 isoform X1 [K05193]
* glra2 (105016449): glycine receptor subunit alpha-2 isoform X1 [K05194]
* glra3 (105020907): glycine receptor subunit alpha-3 isoform X1 [K05195]
* glrbb (105027654): glycine receptor subunit beta isoform X1 [K05196]
* 105009536: glycine receptor subunit beta [K05196]
* trpv1 (105030981): transient receptor potential cation channel subfamily V member 1 [K05222]
* tspo (105016888): translocator protein [K05770]
* nr3c1 (105011238): glucocorticoid receptor isoform X1 [K05771]
* nr3c1 (105025958): glucocorticoid receptor [K05771]
* gh1 (105023357): somatotropin precursor [K05438]
* smtlb (105028755): somatolactin-like [K05438]
* ghrb (105015061): growth hormone receptor-like isoform X1 [K05080]
* ghra (105023337): growth hormone receptor-like [K05080]
* 105007436: thyroid hormone receptor alpha isoform X1 [K05547]
* 105028431: thyroid hormone receptor alpha isoform X1 [K05547]
* thrb (105012546): thyroid hormone receptor beta isoform X2 [K08362]
* lepr (105011922): leptin receptor isoform X1 [K05062]
* prl2 (105031019): prolactin [K05439]
* prl (105028434): prolactin [K05439]
* prlra (105007582): prolactin receptor isoform X2 [K05081]
* pgrmc1 (105011121): membrane-associated progesterone receptor component 1 [K17278]
* pgrmc2 (105015876): membrane-associated progesterone receptor component 2 [K17278]
* tmem97 (105027035): sigma intracellular receptor 2 [K26171]

## Compounds on the reference map, across all species
ATP; ADP; UDP; L-Glutamate; Glycine; L-Aspartate; UTP; beta-Alanine; Adenosine; Taurine; 4-Aminobutanoate; Histamine; Tryptamine; Progesterone; Tyramine; L-Cysteate; L-Noradrenaline; Prostaglandin E2; Prostaglandin F2alpha; 1-Acyl-sn-glycerol 3-phosphate; Prostaglandin D2; Cortisol; Serotonin; L-Adrenaline; Sphinganine 1-phosphate; Prostaglandin I2; Morphine; Melatonin; Thyroxine; Acetylcholine; Leukotriene B4; Leukotriene C4; Thromboxane A2; Triiodothyronine; Dopamine; Octopamine; 2-Acetyl-1-alkyl-sn-glycero-3-phosphocholine; Porphyrin; Leukotriene D4; Leukotriene E4; Sphingosine 1-phosphate; Lipoxin A4; Calcitonin; Anandamide; N-Acetylaspartylglutamate; N-Arachidonyldopamine; N-Oleoyldopamine; 2-Arachidonoylglycerol; Endomorphin-1; Endomorphin-2; Bombesin; L-Homocysteic acid; Palmitoylethanolamide
